A KEGG organism pathway
Organism: Picosynechococcus sp. PCC 7002 (Prokaryotes > Bacteria > Cyanobacteriota > Picosynechococcus)
Derived from the reference map by orthology, which does not show that the pathway is active here.

## Reaction sequence 1 (genes listed for only part of it)
1. Glycine => L-Serine. 5,10-Methylenetetrahydrofolate + Glycine + H2O <=> Tetrahydrofolate + L-Serine (R00945, EC 2.1.2.1). Catalysed by glycine hydroxymethyltransferase: glyA (SYNPCC7002_A2430).
2. L-Serine => Hydroxypyruvate. L-Serine + Glyoxylate <=> Hydroxypyruvate + Glycine (R00588, EC 2.6.1.45). Catalysed by alanine-glyoxylate transaminase / serine-glyoxylate transaminase / serine-pyruvate transaminase: SYNPCC7002_A0177.
3. Hydroxypyruvate => D-Glycerate. Reaction R01388. No gene is listed for this step.
4. D-Glycerate => 2-Phospho-D-glycerate. Reaction R08572. No gene is listed for this step.
5. 2-Phospho-D-glycerate <=> Phosphoenolpyruvate. 2-Phospho-D-glycerate <=> Phosphoenolpyruvate + H2O (R00658, EC 4.2.1.11). Catalysed by enolase 1/2/3: eno (SYNPCC7002_A0073).
6. Phosphoenolpyruvate => Oxaloacetate. Orthophosphate + Oxaloacetate <=> H2O + Phosphoenolpyruvate + CO2 (R00345, EC 4.1.1.31). Catalysed by phosphoenolpyruvate carboxylase: ppc (SYNPCC7002_A1414).
7. Oxaloacetate => (S)-Malate. (S)-Malate + NAD+ <=> Oxaloacetate + NADH + H+ (R00342, EC 1.1.1.37). Catalysed by malate dehydrogenase: mdh (SYNPCC7002_A2093).
8. (S)-Malate => L-Malyl-CoA. Reaction R01256. No gene is listed for this step.
9. L-Malyl-CoA => Glyoxylate. Reaction R00473. No gene is listed for this step.
10. Glyoxylate => Glycine. Reaction R00588 (SYNPCC7002_A0177), as in step 2 of reaction sequence 1.

## Reaction sequence 2 (genes listed for only part of it)
1. Formaldehyde => Glycerone. Reaction R01440. No gene is listed for this step.
2. Glycerone => Glycerone phosphate. Reaction R01011. No gene is listed for this step.
3. Glycerone phosphate <=> D-Fructose 1,6-bisphosphate. D-Fructose 1,6-bisphosphate <=> Glycerone phosphate + D-Glyceraldehyde 3-phosphate (R01068, EC 4.1.2.13). Catalysed by fructose-bisphosphate aldolase, class II: fba (SYNPCC7002_A1352); fructose-bisphosphate aldolase, class I: fbaB (SYNPCC7002_A0010).
4. D-Fructose 1,6-bisphosphate => D-Fructose 6-phosphate. D-Fructose 1,6-bisphosphate + H2O <=> D-Fructose 6-phosphate + Orthophosphate (R00762, EC 3.1.3.11). Catalysed by fructose-1,6-bisphosphatase I: fbp (SYNPCC7002_A0329); fructose-1,6-bisphosphatase II / sedoheptulose-1,7-bisphosphatase: SYNPCC7002_A1301.

## Further reactions
* Acetate <=> Acetyl-CoA. ATP + Acetate + CoA <=> AMP + Diphosphate + Acetyl-CoA (R00235, EC 6.2.1.1). Catalysed by acetyl-CoA synthetase: acsA (SYNPCC7002_A1838).
* 5-Amino-6-(1-D-ribitylamino)uracil => 5-Amino-5-(4-hydroxybenzyl)-6-(D-ribitylimino)-5,6-dihydrouracil. 5-Amino-6-(1-D-ribitylamino)uracil + L-Tyrosine + S-Adenosyl-L-methionine <=> 5-Amino-5-(4-hydroxybenzyl)-6-(D-ribitylimino)-5,6-dihydrouracil + Iminoglycine + L-Methionine + 5'-Deoxyadenosine (R12161, EC 2.5.1.147). Catalysed by 5-amino-6-(D-ribitylamino)uracil---L-tyrosine 4-hydroxyphenyl transferase: SYNPCC7002_A1920.
* 5-Amino-5-(4-hydroxybenzyl)-6-(D-ribitylimino)-5,6-dihydrouracil => 7,8-Didemethyl-8-hydroxy-5-deazariboflavin. 5-Amino-5-(4-hydroxybenzyl)-6-(D-ribitylimino)-5,6-dihydrouracil + S-Adenosyl-L-methionine <=> 7,8-Didemethyl-8-hydroxy-5-deazariboflavin + Ammonia + L-Methionine + 5'-Deoxyadenosine (R12162, EC 4.3.1.32). Catalysed by 7,8-didemethyl-8-hydroxy-5-deazariboflavin synthase: SYNPCC7002_A1417.
* (2R)-O-Phospho-3-sulfolactate => (2R)-3-Sulfolactate. (2R)-O-Phospho-3-sulfolactate + H2O <=> (2R)-3-Sulfolactate + Orthophosphate (R05789, EC 3.1.3.71). Catalysed by 2-phosphosulfolactate phosphatase: comB (SYNPCC7002_A1835).
* (2R)-3-Sulfolactate => 3-Sulfopyruvate. (2R)-3-Sulfolactate + NAD+ <=> 3-Sulfopyruvate + NADH + H+ (R07136, EC 1.1.1.37). Catalysed by malate dehydrogenase: mdh.
* D-Fructose 6-phosphate => D-Fructose 1,6-bisphosphate. ATP + D-Fructose 6-phosphate <=> ADP + D-Fructose 1,6-bisphosphate (R00756, EC 2.7.1.11). Catalysed by ATP-dependent phosphofructokinase / diphosphate-dependent phosphofructokinase: pfkA (SYNPCC7002_A0162).
* 3-Phospho-D-glycerate => 3-Phosphonooxypyruvate. 3-Phospho-D-glycerate + NAD+ <=> 3-Phosphonooxypyruvate + NADH + H+ (R01513, EC 1.1.1.95). Catalysed by D-3-phosphoglycerate dehydrogenase / 2-oxoglutarate reductase: serA (SYNPCC7002_A1246).
* L-Serine => 5,10-Methylenetetrahydromethanopterin. L-Serine + 5,6,7,8-Tetrahydromethanopterin <=> 5,10-Methylenetetrahydromethanopterin + Glycine + H2O (R09099, EC 2.1.2.1). Catalysed by glycine hydroxymethyltransferase: glyA.
* 2-Phospho-D-glycerate <=> 3-Phospho-D-glycerate (R01518, EC 5.4.2.12). Catalysed by 2,3-bisphosphoglycerate-independent phosphoglycerate mutase: gpm (SYNPCC7002_A2233).
* Pyruvate => Phosphoenolpyruvate. ATP + Pyruvate + H2O <=> AMP + Phosphoenolpyruvate + Orthophosphate (R00199, EC 2.7.9.2). Catalysed by pyruvate, water dikinase: ppsA (SYNPCC7002_A0250), SYNPCC7002_A0291.
* S-(Hydroxymethyl)glutathione => S-Formylglutathione. S-(Hydroxymethyl)glutathione + NAD+ <=> S-Formylglutathione + NADH + H+ (R06983, EC 1.1.1.284). Catalysed by S-(hydroxymethyl)glutathione dehydrogenase / alcohol dehydrogenase: SYNPCC7002_A0868.
* S-Formylglutathione => Formate. S-Formylglutathione + H2O <=> Formate + Glutathione (R00527, EC 3.1.2.12). Catalysed by S-formylglutathione hydrolase: SYNPCC7002_A0869.

The pathway described above: Methane metabolism - Picosynechococcus sp. PCC 7002
KEGG pathway syp00680
Class: Metabolism > Energy metabolism

Methane is metabolized principally by methanotrophs and methanogens in the global carbon cycle. Methanotrophs consume methane as the only source of carbon, while methanogens produce methane as a metabolic byproduct. Methylotrophs, which are microorganisms that can obtain energy for growth by oxidizing one-carbon compounds, such as methanol and methane, are situated between methanotrophs and methanogens. Methanogens can obtain energy for growth by converting a limited number of substrates to methane under anaerobic conditions. Three types of methanogenic pathways are known: CO2 to methane, methanol to methane, and acetate to methane. Methanogens use 2-mercaptoethanesulfonate (CoM; coenzyme M) as the terminal methyl carrier in methanogenesis and have four enzymes for CoM biosynthesis. Coenzyme B-Coenzyme M heterodisulfide reductase (Hdr), requiring for the final reaction steps of methanogenic pathway, is divided into two types: cytoplasmic HdrABC in most methanogens and membrane-bound HdrED in Methanosarcina species. In methanotrophs and methyltrophs methane is oxidized to form formaldehyde, which is at the diverging point for further oxidation to CO2 for energy source and assimilation for biosynthesis. There are three pathways that convert formaldehyde to C2 or C3 compounds: serine pathway, ribulose monophosphate pathway, and xylulose monophosphate pathway. The first two pathways are found in prokaryotes and the third is found in yeast. As a special case of methylotrophs, various amines can be used as carbon sources in trimethylamine metabolism.
